Fatty acid biosynthesis in Neisseria musculi

Class: Lipid metabolism. Proteins placed by automatic annotation (unreviewed entries).

Member: enoyl-[acyl-carrier-protein] reductase (NADH) (EC 1.3.1.9). Genes: fabI (H7A79_2467, A0A7H1MBY3)
  a 2,3-saturated acyl-[ACP] + NAD(+) = a (2E)-enoyl-[ACP] + NADH + H(+) [RHEA:10240]
Member: beta-ketoacyl-[acyl-carrier-protein] synthase III (EC 2.3.1.180). Genes: fabH (H7A79_2500, A0A7H1MC42)
  malonyl-[ACP] + acetyl-CoA + H(+) = 3-oxobutanoyl-[ACP] + CO2 + CoA [RHEA:12080]
Member: 3-oxoacyl-[acyl-carrier-protein] reductase (EC 1.1.1.100). Genes: fabG (H7A79_0953, A0A7H1MDR1)
  a (3R)-hydroxyacyl-[ACP] + NADP(+) = a 3-oxoacyl-[ACP] + NADPH + H(+) [RHEA:17397]
Member: beta-ketoacyl-[acyl-carrier-protein] synthase I (EC 2.3.1.41); beta-ketoacyl-[acyl-carrier-protein] synthase II (EC 2.3.1.179). Genes: fabF (H7A79_0039, A0A7H1ME90)
  a fatty acyl-[ACP] + malonyl-[ACP] + H(+) = a 3-oxoacyl-[ACP] + holo-[ACP] + CO2 [RHEA:22836]
  (9Z)-hexadecenoyl-[ACP] + malonyl-[ACP] + H(+) = 3-oxo-(11Z)-octadecenoyl-[ACP] + holo-[ACP] + CO2 [RHEA:55040]
Other members. Genes: accB (H7A79_1937, A0A7H1M935), acpP (H7A79_0040, A0A7H1MBQ4)
